# Biosynthesis of various plant secondary metabolites - Turicibacter bilis
KEGG pathway tbb00999
Organism: Turicibacter bilis (Prokaryotes > Bacteria > other Bacillota > Turicibacter)
The steps and any description are KEGG's general ones. This genome's genes are matched to them by orthology.
Class: Metabolism > Biosynthesis of other secondary metabolites

[Reactions]
- L-Methionine => S-Adenosyl-L-methionine. Orthophosphate + Diphosphate + S-Adenosyl-L-methionine <=> ATP + L-Methionine + H2O (R00177, EC 2.5.1.6). Catalysed by S-adenosylmethionine synthetase: J0J69_10550, J0J69_02465.
- cis-beta-D-Glucosyl-2-hydroxycinnamate => cis-2-Hydroxycinnamate. cis-beta-D-Glucosyl-2-hydroxycinnamate + H2O <=> cis-2-Hydroxycinnamate + D-Glucose (R04998, EC 3.2.1.21). Catalysed by beta-glucosidase: J0J69_10060.
